Pathway: Fatty acid degradation - Leishmania orientalis
KEGG pathway loi00071
Organism: Leishmania orientalis (Eukaryotes > Protists > Euglenozoa > Kinetoplasts)
Genes are placed on KEGG's reference pathway by orthology. The organism may not use every step.
Class: Metabolism > Lipid metabolism

## beta-Oxidation (module M00087, complete in this genome)
Step 1: Palmitoyl-CoA => trans-Hexadec-2-enoyl-CoA. Palmitoyl-CoA + FAD <=> trans-Hexadec-2-enoyl-CoA + FADH2 (R01279, EC 1.3.8.7). Catalysed by acyl-CoA dehydrogenase: LSCM4_07795 (92363606).
Step 2: trans-Hexadec-2-enoyl-CoA <=> (S)-3-Hydroxyhexadecanoyl-CoA. (S)-3-Hydroxyhexadecanoyl-CoA <=> trans-Hexadec-2-enoyl-CoA + H2O (R04738, EC 4.2.1.17). Catalysed by enoyl-CoA hydratase: LSCM4_03676 (92359606).
Step 3: (S)-3-Hydroxyhexadecanoyl-CoA <=> 3-Oxopalmitoyl-CoA. (S)-3-Hydroxyhexadecanoyl-CoA + NAD+ <=> 3-Oxopalmitoyl-CoA + NADH + H+ (R04737, EC 1.1.1.35). Catalysed by 3-hydroxyacyl-CoA dehydrogenase: LSCM4_00115 (92356139).
Step 4: 3-Oxopalmitoyl-CoA <=> Tetradecanoyl-CoA + Acetyl-CoA. Tetradecanoyl-CoA + Acetyl-CoA <=> CoA + 3-Oxopalmitoyl-CoA (R03991, EC 2.3.1.16). Catalysed by acetyl-CoA acyltransferase: LSCM4_03255 (92359202), LSCM4_03256 (92359203), LSCM4_03257 (92359204), LSCM4_03258 (92359205), LSCM4_03259 (92359206), LSCM4_03260 (92359207), LSCM4_03261 (92359208), LSCM4_03262 (92359209), LSCM4_03263 (92359210), LSCM4_03264 (92359211), LSCM4_03265 (92359212), LSCM4_04697 (92360612).
Step 5: Tetradecanoyl-CoA => trans-Tetradec-2-enoyl-CoA. Tetradecanoyl-CoA + FAD <=> trans-Tetradec-2-enoyl-CoA + FADH2 (R03990, EC 1.3.8.7). Catalysed by acyl-CoA dehydrogenase: LSCM4_07795.
Step 6: trans-Tetradec-2-enoyl-CoA <=> (S)-3-Hydroxytetradecanoyl-CoA. (S)-3-Hydroxytetradecanoyl-CoA <=> trans-Tetradec-2-enoyl-CoA + H2O (R04740, EC 4.2.1.17). Catalysed by enoyl-CoA hydratase: LSCM4_03676.
Step 7: (S)-3-Hydroxytetradecanoyl-CoA <=> 3-Oxotetradecanoyl-CoA. (S)-3-Hydroxytetradecanoyl-CoA + NAD+ <=> 3-Oxotetradecanoyl-CoA + NADH (R04739, EC 1.1.1.35). Catalysed by 3-hydroxyacyl-CoA dehydrogenase: LSCM4_00115.
Step 8: 3-Oxotetradecanoyl-CoA <=> Lauroyl-CoA + Acetyl-CoA. Lauroyl-CoA + Acetyl-CoA <=> CoA + 3-Oxotetradecanoyl-CoA (R03858, EC 2.3.1.16). Catalysed by acetyl-CoA acyltransferase: LSCM4_03255, LSCM4_03256, LSCM4_03257, LSCM4_03258, LSCM4_03259, LSCM4_03260, LSCM4_03261, LSCM4_03262, LSCM4_03263, LSCM4_03264, LSCM4_03265, LSCM4_04697.
Step 9: Lauroyl-CoA => 2-trans-Dodecenoyl-CoA. Lauroyl-CoA + FAD <=> 2-trans-Dodecenoyl-CoA + FADH2 (R03857, EC 1.3.8.7). Catalysed by acyl-CoA dehydrogenase: LSCM4_07795.
Step 10: 2-trans-Dodecenoyl-CoA <=> (S)-3-Hydroxydodecanoyl-CoA. (S)-3-Hydroxydodecanoyl-CoA <=> 2-trans-Dodecenoyl-CoA + H2O (R04170, EC 4.2.1.17). Catalysed by enoyl-CoA hydratase: LSCM4_03676.
Step 11: (S)-3-Hydroxydodecanoyl-CoA <=> 3-Oxododecanoyl-CoA. (S)-3-Hydroxydodecanoyl-CoA + NAD+ <=> 3-Oxododecanoyl-CoA + NADH + H+ (R04741, EC 1.1.1.35). Catalysed by 3-hydroxyacyl-CoA dehydrogenase: LSCM4_00115.
Step 12: 3-Oxododecanoyl-CoA <=> Decanoyl-CoA + Acetyl-CoA. Decanoyl-CoA + Acetyl-CoA <=> CoA + 3-Oxododecanoyl-CoA (R04742, EC 2.3.1.16). Catalysed by acetyl-CoA acyltransferase: LSCM4_03255, LSCM4_03256, LSCM4_03257, LSCM4_03258, LSCM4_03259, LSCM4_03260, LSCM4_03261, LSCM4_03262, LSCM4_03263, LSCM4_03264, LSCM4_03265, LSCM4_04697.
Step 13: Decanoyl-CoA => trans-Dec-2-enoyl-CoA. Decanoyl-CoA + FAD <=> trans-Dec-2-enoyl-CoA + FADH2 (R04754, EC 1.3.8.7). Catalysed by acyl-CoA dehydrogenase: LSCM4_07795.
Step 14: trans-Dec-2-enoyl-CoA <=> (S)-Hydroxydecanoyl-CoA. (S)-Hydroxydecanoyl-CoA <=> trans-Dec-2-enoyl-CoA + H2O (R04744, EC 4.2.1.17). Catalysed by enoyl-CoA hydratase: LSCM4_03676.
Step 15: (S)-Hydroxydecanoyl-CoA <=> 3-Oxodecanoyl-CoA. (S)-Hydroxydecanoyl-CoA + NAD+ <=> 3-Oxodecanoyl-CoA + NADH + H+ (R04743, EC 1.1.1.35). Catalysed by 3-hydroxyacyl-CoA dehydrogenase: LSCM4_00115.
Step 16: 3-Oxodecanoyl-CoA <=> Octanoyl-CoA + Acetyl-CoA. Octanoyl-CoA + Acetyl-CoA <=> CoA + 3-Oxodecanoyl-CoA (R03778, EC 2.3.1.16). Catalysed by acetyl-CoA acyltransferase: LSCM4_03255, LSCM4_03256, LSCM4_03257, LSCM4_03258, LSCM4_03259, LSCM4_03260, LSCM4_03261, LSCM4_03262, LSCM4_03263, LSCM4_03264, LSCM4_03265, LSCM4_04697.
Step 17: Octanoyl-CoA => trans-Oct-2-enoyl-CoA. Octanoyl-CoA + FAD <=> trans-Oct-2-enoyl-CoA + FADH2 (R03777, EC 1.3.8.7). Catalysed by acyl-CoA dehydrogenase: LSCM4_07795.
Step 18: trans-Oct-2-enoyl-CoA <=> (S)-3-Hydroxyoctanoyl-CoA. (S)-3-Hydroxyoctanoyl-CoA <=> trans-Oct-2-enoyl-CoA + H2O (R04746, EC 4.2.1.17). Catalysed by enoyl-CoA hydratase: LSCM4_03676.
Step 19: (S)-3-Hydroxyoctanoyl-CoA <=> 3-Oxooctanoyl-CoA. (S)-3-Hydroxyoctanoyl-CoA + NAD+ <=> 3-Oxooctanoyl-CoA + NADH + H+ (R04745, EC 1.1.1.35). Catalysed by 3-hydroxyacyl-CoA dehydrogenase: LSCM4_00115.
Step 20: 3-Oxooctanoyl-CoA <=> Hexanoyl-CoA + Acetyl-CoA. Hexanoyl-CoA + Acetyl-CoA <=> CoA + 3-Oxooctanoyl-CoA (R04747, EC 2.3.1.16). Catalysed by acetyl-CoA acyltransferase: LSCM4_03255, LSCM4_03256, LSCM4_03257, LSCM4_03258, LSCM4_03259, LSCM4_03260, LSCM4_03261, LSCM4_03262, LSCM4_03263, LSCM4_03264, LSCM4_03265, LSCM4_04697.
Step 21: Hexanoyl-CoA => trans-Hex-2-enoyl-CoA. Hexanoyl-CoA + FAD <=> trans-Hex-2-enoyl-CoA + FADH2 (R04751, EC 1.3.8.5, 1.3.8.7). Catalysed by acyl-CoA dehydrogenase: LSCM4_07795; short-chain 2-methylacyl-CoA dehydrogenase: LSCM4_01456 (92357443).
Step 22: trans-Hex-2-enoyl-CoA <=> (S)-Hydroxyhexanoyl-CoA. (S)-Hydroxyhexanoyl-CoA <=> trans-Hex-2-enoyl-CoA + H2O (R04749, EC 4.2.1.17). Catalysed by enoyl-CoA hydratase: LSCM4_03676.
Step 23: (S)-Hydroxyhexanoyl-CoA <=> 3-Oxohexanoyl-CoA. (S)-Hydroxyhexanoyl-CoA + NAD+ <=> 3-Oxohexanoyl-CoA + NADH + H+ (R04748, EC 1.1.1.35). Catalysed by 3-hydroxyacyl-CoA dehydrogenase: LSCM4_00115.
Step 24: 3-Oxohexanoyl-CoA <=> Butanoyl-CoA + Acetyl-CoA. Acetyl-CoA + Butanoyl-CoA <=> CoA + 3-Oxohexanoyl-CoA (R01177, EC 2.3.1.16). Catalysed by acetyl-CoA acyltransferase: LSCM4_03255, LSCM4_03256, LSCM4_03257, LSCM4_03258, LSCM4_03259, LSCM4_03260, LSCM4_03261, LSCM4_03262, LSCM4_03263, LSCM4_03264, LSCM4_03265, LSCM4_04697.
Step 25: Butanoyl-CoA => Crotonoyl-CoA. Butanoyl-CoA + FAD <=> FADH2 + Crotonoyl-CoA (R01175, EC 1.3.8.7). Catalysed by acyl-CoA dehydrogenase: LSCM4_07795; short-chain 2-methylacyl-CoA dehydrogenase: LSCM4_01456.
Step 26: Crotonoyl-CoA <=> (S)-3-Hydroxybutanoyl-CoA. (S)-3-Hydroxybutanoyl-CoA <=> Crotonoyl-CoA + H2O (R03026, EC 4.2.1.17). Catalysed by enoyl-CoA hydratase: LSCM4_03676.
Step 27: (S)-3-Hydroxybutanoyl-CoA <=> Acetoacetyl-CoA. (S)-3-Hydroxybutanoyl-CoA + NAD+ <=> Acetoacetyl-CoA + NADH + H+ (R01975, EC 1.1.1.35). Catalysed by 3-hydroxyacyl-CoA dehydrogenase: LSCM4_00115.
Step 28: Acetoacetyl-CoA <=> Acetyl-CoA. 2 Acetyl-CoA <=> CoA + Acetoacetyl-CoA (R00238, EC 2.3.1.16). Catalysed by acetyl-CoA acyltransferase: LSCM4_03255, LSCM4_03256, LSCM4_03257, LSCM4_03258, LSCM4_03259, LSCM4_03260, LSCM4_03261, LSCM4_03262, LSCM4_03263, LSCM4_03264, LSCM4_03265, LSCM4_04697.

## Further reactions
* Hexadecanoic acid <=> Palmitoyl-CoA. ATP + Hexadecanoic acid + CoA <=> AMP + Palmitoyl-CoA + Diphosphate (R01280, EC 6.2.1.3). Catalysed by long-chain-fatty-acid---CoA ligase: LSCM4_07873 (92363684), LSCM4_08220 (92364024), LSCM4_08346 (92364149), LSCM4_08348 (92364151), LSCM4_08349 (92364152), LSCM4_08350 (92364153).
* L-Palmitoylcarnitine => Palmitoyl-CoA. Palmitoyl-CoA + L-Carnitine <=> CoA + L-Palmitoylcarnitine (R01923, EC 2.3.1.21). Catalysed by carnitine O-palmitoyltransferase 1, liver isoform: LSCM4_06532 (92362384); carnitine O-palmitoyltransferase 2: LSCM4_01777 (92357756).
* cis,cis-3,6-Dodecadienoyl-CoA <=> trans,cis-Lauro-2,6-dienoyl-CoA (R04756, EC 5.3.3.8). Catalysed by Delta3-Delta2-enoyl-CoA isomerase: LSCM4_03332 (92359277), LSCM4_03341 (92359286).
* Aldehyde <=> Fatty acid. Aldehyde + NAD+ + H2O <=> Fatty acid + NADH + H+ (R00631, EC 1.2.1.3). Catalysed by aldehyde dehydrogenase (NAD+): LSCM4_04464 (92360382).

## Modules complete in this genome
* beta-Oxidation, acyl-CoA synthesis (M00086)
* beta-Oxidation (M00087)
